# Protein homeostasis > ubiquitin-proteasome system > ubiquitin-fold protein deconjugation > RUB deconjugation > COP9 signalosome complex > component CSN8

Organism: Populus trichocarpa
Source: MapMan bin assignment (PLAZA 5.0)

Genes assigned to this bin (2):
- LOC112326838 (COP9 signalosome complex subunit 8-like)
- LOC7470529 (COP9 signalosome complex subunit 8)

Identifier: 19.2.3.3.1.8
Parent bin: Protein homeostasis > ubiquitin-proteasome system > ubiquitin-fold protein deconjugation > RUB deconjugation > COP9 signalosome complex
